Organism: Breoghania L-A4, genome GCF_003432385.1 (Alphaproteobacteria); 9 of 18 orthologous groups of one pathway present.

- Glk, Glucokinase (COG0837; EC 2.7.1.2): D1F64_RS03000 (WP_117411205.1, 345 aa), D1F64_RS18470 (WP_117413607.1, 325 aa)
- RbsK, 6-phosphofructokinase, ribokinase family (COG0524; EC 2.7.1.11): D1F64_RS01725 (WP_117411010.1, 333 aa), D1F64_RS11975 (WP_117412641.1, 302 aa), D1F64_RS15645 (WP_117413180.1, 328 aa), D1F64_RS25235 (WP_256372885.1, 100 aa)
- Fba, Fructose bisphosphate aldolase, class II (COG0191; EC 4.1.2.13): D1F64_RS20625 (WP_117413959.1, 359 aa)
- Fba1, Fructose bisphosphate aldolase, class I (COG3588; EC 4.1.2.13): D1F64_RS19660 (WP_117413803.1, 341 aa)
- GapA, Glyceraldehyde-3-phosphate dehydrogenase (COG0057; EC 1.2.1.12): D1F64_RS19650 (WP_117413801.1, 336 aa)
- Pgk, 3-phosphoglycerate kinase (COG0126; EC 2.7.2.3): D1F64_RS19655 (WP_117413802.1, 398 aa)
- GpmA, Phosphoglycerate mutase, BPG-dependent (COG0588; EC 5.4.2.11): D1F64_RS01720 (WP_117411009.1, 206 aa)
- Eno, Enolase (COG0148; EC 4.2.1.11): D1F64_RS11535 (WP_117412567.1, 424 aa)
- PykF, Pyruvate kinase (COG0469; EC 2.7.1.40): D1F64_RS19890 (WP_117413843.1, 479 aa)
Not found in this genome: Hxk (COG5026), Pgi (COG0166), OxdD (COG2140), PfkA (COG0205), Pfk2 (COG4809), FbaB (COG1830), TpiA (COG0149), GpmI (COG0696), ApgM (COG3635)

Pathway or system: Glycolysis.
